One subsystem of Gut microbiome atlas model msp_1020, a genome-scale metabolic model of unclassified Lachnospiraceae (metagenomic species pangenome msp_1020): 14 reactions.
The model file names no subsystems; reactions are grouped by the subsystem or pathway that their identifiers have in BiGG, VMH, KEGG or MetaCyc, so a group may be only a fragment of its pathway.

1. ATP:D-ribose 5-phosphotransferase, EC 2.7.1.15
   ATP + D-Ribose -> ADP + ribose-5-phosphate  (cytosol)

2. ATP:D-ribose-5-phosphate pyrophosphotransferase, EC 2.7.6.1
   ATP + ribose-5-phosphate -> AMP + PRPP  (cytosol)

3. D-Ribose-5-phosphate ketol-isomerase, EC 5.3.1.6
   ribose-5-phosphate <-> D-Ribulose5-phosphate  (cytosol)

4. D-Ribulose-5-phosphate 3-epimerase, EC 5.1.3.1
   D-Ribulose5-phosphate <-> D-Xylulose5-phosphate  (cytosol)

5. D-Ribose 1,5-phosphomutase, EC 5.4.2.2, 5.4.2.7
   Ribose 1-phosphate <-> ribose-5-phosphate  (cytosol)

6. ATP:2-dehydro-3-deoxy-D-gluconate 6-phosphotransferase, EC 2.7.1.45
   ATP + 2-keto-3-deoxygluconate -> ADP + 2-Keto-3-deoxy-6-phosphogluconate  (cytosol)

7. 2-dehydro-3-deoxy-D-gluconate-6-phosphate, EC 4.1.2.14
   2-Keto-3-deoxy-6-phosphogluconate <-> Pyruvate + Glyceraldehyde3-phosphate  (cytosol)

8. 2-Deoxy-D-ribose-5-phosphate acetaldehyde-lyase, EC 4.1.2.4
   deoxyribose-5-phosphate <-> Acetaldehyde + Glyceraldehyde3-phosphate  (cytosol)

9. Sedoheptulose-7-phosphate:D-glyceraldehyde-3-phosphate, EC 2.2.1.1
   Glyceraldehyde3-phosphate + Sedoheptulose7-phosphate -> ribose-5-phosphate + D-Xylulose5-phosphate  (cytosol)

10. Sedoheptulose-7-phosphate:D-glyceraldehyde-3-phosphate, EC 2.2.1.2
   Glyceraldehyde3-phosphate + Sedoheptulose7-phosphate <-> D-fructose-6-phosphate + D-Erythrose4-phosphate  (cytosol)

11. ATP:D-Gluconate 6-phosphotransferase, EC 2.7.1.12
   ATP + GLCN -> ADP + 6-Phospho-D-gluconate  (cytosol)

12. 6-Phospho-D-glucono-1,5-lactone lactonohydrolase, EC 3.1.1.31
   H2O + 6-phospho-D-glucono-1-5-lactone -> H+ + 6-Phospho-D-gluconate  (cytosol)

13. 2-Deoxy-D-ribose 1-phosphate 1,5-phosphomutase, EC 5.4.2.7
   deoxyribose-1-phosphate <-> deoxyribose-5-phosphate  (cytosol)

14. glycerate kinase, EC 2.7.1.31
   ATP + Glycerate -> ADP + 2-Phospho-D-glycerate  (cytosol)

Subsystem: Pentose phosphate pathway